7-cyano-7-deazaguanine biosynthesis in Pseudoxanthomonas dokdonensis

Class: Purine metabolism. Proteins placed by automatic annotation (unreviewed entries).

Member: 6-carboxytetrahydropterin synthase (EC 4.1.2.50). Genes: ABB29_02340 (A0A0R0D216)
  7,8-dihydroneopterin 3'-triphosphate + H2O = 6-carboxy-5,6,7,8-tetrahydropterin + triphosphate + acetaldehyde + 2 H(+) [RHEA:27966]
Member: 7-carboxy-7-deazaguanine synthase (EC 4.3.99.3). Genes: queE (ABB29_01570, A0A0R0CY80)
  6-carboxy-5,6,7,8-tetrahydropterin + H(+) = 7-carboxy-7-carbaguanine + NH4(+) [RHEA:27974]
Member: 7-cyano-7-deazaguanine synthase (EC 6.3.4.20). Genes: queC (ABB29_01565, A0A0R0D033)
  7-carboxy-7-carbaguanine + NH4(+) + 2 ATP = 7-cyano-7-carbaguanine + 2 AMP + 2 diphosphate + 2 H(+) [RHEA:27982]
